IMP biosynthesis via salvage pathway in Gordonia otitidis NBRC 100426

Class: Purine metabolism. Proteins placed by automatic annotation (unreviewed entries).

Sub-pathway: IMP from hypoxanthine
Step 1 of 1: hypoxanthine phosphoribosyltransferase (EC 2.4.2.8). Genes: hpt (GOOTI_012_00270, H5TGG0)
  IMP + diphosphate = hypoxanthine + 5-phospho-alpha-D-ribose 1-diphosphate [RHEA:17973]
  GMP + diphosphate = guanine + 5-phospho-alpha-D-ribose 1-diphosphate [RHEA:25424]
